Trehalose biosynthesis in Streptomyces agglomeratus

Class: Glycan biosynthesis. Proteins placed by automatic annotation (unreviewed entries).

Member: trehalose-phosphatase (EC 3.1.3.12). Genes: AS594_19185 (A0A1E5P9S2)
  alpha,alpha-trehalose 6-phosphate + H2O = alpha,alpha-trehalose + phosphate [RHEA:23420]
Other members. Genes: AS594_08245 (A0A1E5P4N6)
